Trehalose biosynthesis in Amycolatopsis saalfeldensis

Class: Glycan biosynthesis. Proteins placed by automatic annotation (unreviewed entries).

Other members. Genes: SAMN04489732_12586 (A0A1H8YPF7)
